Phosphatidylglycerol biosynthesis in Falsibacillus pallidus

Class: Phospholipid metabolism. Proteins placed by automatic annotation (unreviewed entries).

Sub-pathway: phosphatidylglycerol from CDP-diacylglycerol
Step 1 of 2: CDP-diacylglycerol--glycerol-3-phosphate 1-phosphatidyltransferase (EC 2.7.8.5). Genes: DFR59_10139 (A0A370GXP7)
  a CDP-1,2-diacyl-sn-glycerol + sn-glycerol 3-phosphate = a 1,2-diacyl-sn-glycero-3-phospho-(1'-sn-glycero-3'-phosphate) + CMP + H(+) [RHEA:12593]
